CTP biosynthesis via de novo pathway in Spirosoma oryzae

Class: Pyrimidine metabolism. Proteins placed by automatic annotation (unreviewed entries).

Sub-pathway: UDP from UMP (UMPK route)
Step 1 of 1: UMP kinase (EC 2.7.4.22). Genes: pyrH (CLV58_11426, A0A2T0SPU4)
  UMP + ATP = UDP + ADP [RHEA:24400]

Sub-pathway: CTP from UDP
Step 2 of 2: CTP synthase (glutamine hydrolyzing) (EC 6.3.4.2). Genes: pyrG (CLV58_11735, A0A2T0SLY4)
  UTP + L-glutamine + ATP + H2O = CTP + L-glutamate + ADP + phosphate + 2 H(+) [RHEA:26426]
  UTP + NH4(+) + ATP = CTP + ADP + phosphate + 2 H(+) [RHEA:16597]
  L-glutamine + H2O = L-glutamate + NH4(+) [RHEA:15889]
